MapMan bin: Solute transport > carrier-mediated transport > fatty acid transporter (FAX)
Species: Carica papaya
Database: MapMan bin assignment (PLAZA 5.0)
Identifier: 24.2.21
Parent bin: Solute transport > carrier-mediated transport

Genes assigned to this bin (1):
- Cpa.g.sc97.18
